Organism: Alistipes dispar. Proteins placed by automatic annotation (unreviewed entries).

Sub-pathway: UDP from UMP (UMPK route)
Step 1 of 1: UMP kinase (EC 2.7.4.22). Genes: pyrH (A5CPEGH6_13370, A0A4Y1X2I6)
  UMP + ATP = UDP + ADP [RHEA:24400]

Sub-pathway: CTP from UDP
Step 2 of 2: CTP synthase (glutamine hydrolyzing) (EC 6.3.4.2). Genes: pyrG (A5CPEGH6_05260, A0A4Y1X0R0)
  UTP + L-glutamine + ATP + H2O = CTP + L-glutamate + ADP + phosphate + 2 H(+) [RHEA:26426]
  UTP + NH4(+) + ATP = CTP + ADP + phosphate + 2 H(+) [RHEA:16597]
  L-glutamine + H2O = L-glutamate + NH4(+) [RHEA:15889]

Pathway: CTP biosynthesis via de novo pathway (pyrimidine metabolism) in Alistipes dispar.
